EMBL GEMs Jejuia pallidilutea JCM 19301: Fatty acid synthesis
Organism: Jejuia pallidilutea JCM 19301
4 reactions and 2 genes.
The model file names no subsystems; reactions are grouped by the subsystem or pathway that their identifiers have in BiGG, VMH, KEGG or MetaCyc, so a group may be only a fragment of its pathway.

- 3 H+ + Malonyl-[acyl-carrier protein] + 2 NADPH + Octadecanoyl-ACP (n-C18:0ACP) → Acyl carrier protein + CO2 + H2O + 2 NADP+ + Eicosanoyl-ACP (n-C20:0) in the cytosol. Fatty acid biosynthesis (n-C20:0), no gene assigned.
- Acetyl-CoA + 23 H+ + 8 Malonyl-CoA + 16 NADPH → 8 CO2 + 9 CoA + 7 H2O + 16 NADP+ + Octadecanoate (n-C18:0) in the cytosol. B-ketoacyl synthetase (octadecanoate) (EC 2.3.1.41), encoded by WP_042240384.1 and WP_042240519.1.
- Acetyl-CoA + 22 H+ + 8 Malonyl-CoA + 15 NADPH → 8 CO2 + 9 CoA + 7 H2O + 15 NADP+ + Octadecenoate (n-C18:1) in the cytosol. B-ketoacyl synthetase (n-C18:1), encoded by WP_042240384.1 and WP_042240519.1.
- Acetyl-CoA + 19 H+ + 7 Malonyl-CoA + 13 NADPH → 7 CO2 + 8 CoA + 6 H2O + Hexadecenoate (n-C16:1) + 13 NADP+ in the cytosol. B-ketoacyl synthetase (n-C16:1), encoded by WP_042240384.1 and WP_042240519.1.